Organism: Bradyrhizobium pachyrhizi. Proteins placed by automatic annotation (unreviewed entries).

Sub-pathway: glutathione from L-cysteine and L-glutamate
Step 2 of 2: glutathione synthase (EC 6.3.2.3). Genes: gshB (GPL21_09885, A0A844SIR9)
  gamma-L-glutamyl-L-cysteine + glycine + ATP = glutathione + ADP + phosphate + H(+) [RHEA:13557]

Pathway: glutathione biosynthesis (sulfur metabolism) in Bradyrhizobium pachyrhizi.
